IGHV3-20
Organism: Homo sapiens
Evidence: text mining, prediction, high-throughput screens or automatic expansion of pathway diagrams; not curated as such by hand
Identifier: A0A0C4DH32
Protein name: Immunoglobulin heavy variable 3-20

Text-mined or predicted regulation:
- Transcription factors without a cited paper, each regulates transcription of IGHV3-20: CTCF [PAZAR, DoRothEA confidence D]

Intercellular roles and location: cell surface, ecm, extracellular, plasma membrane, secreted